# Cyanoamino acid metabolism - Kutzneria albida
KEGG pathway kal00460
Organism: Kutzneria albida (Prokaryotes > Bacteria > Actinomycetota > Kutzneria)
Genes are placed on KEGG's reference pathway by orthology. The organism may not use every step.
Class: Metabolism > Metabolism of other amino acids

[Reactions]
alpha-Aminopropiononitrile => Alanine. alpha-Aminopropiononitrile + 2 H2O <=> Alanine + Ammonia (R03542, EC 3.5.5.1). Catalysed by nitrilase: KALB_6101.
gamma-Amino-gamma-cyanobutanoate => Glutamate. gamma-Amino-gamma-cyanobutanoate + 2 H2O <=> Glutamate + Ammonia (R01887, EC 3.5.5.1). Catalysed by nitrilase: KALB_6101.
L-Asparagine => L-Aspartate. L-Asparagine + H2O <=> L-Aspartate + Ammonia (R00485, EC 3.5.1.1). Catalysed by L-asparaginase: KALB_1228.
3-Cyano-L-alanine => gamma-Glutamyl-beta-cyanoalanine. 3-Cyano-L-alanine + L-Glutamate <=> gamma-Glutamyl-beta-cyanoalanine + H2O (R03970, EC 2.3.2.2). Catalysed by gamma-glutamyltranspeptidase / glutathione hydrolase: KALB_2773, KALB_58, KALB_2519.
3-Aminopropiononitrile => gamma-Glutamyl-beta-aminopropiononitrile. 3-Aminopropiononitrile + L-Glutamate <=> gamma-Glutamyl-beta-aminopropiononitrile + H2O (R03971, EC 2.3.2.2). Catalysed by gamma-glutamyltranspeptidase / glutathione hydrolase: KALB_2773, KALB_58, KALB_2519.
Dhurrin => (S)-4-Hydroxymandelonitrile. Dhurrin + H2O <=> (S)-4-Hydroxymandelonitrile + beta-D-Glucose (R10035, EC 3.2.1.21). Catalysed by beta-glucosidase: KALB_3280, KALB_1637, KALB_2328; beta-glucosidase: KALB_3197, KALB_6985, KALB_34, KALB_8827, KALB_1197.
Glycine <=> L-Serine. 5,10-Methylenetetrahydrofolate + Glycine + H2O <=> Tetrahydrofolate + L-Serine (R00945, EC 2.1.2.1). Catalysed by glycine hydroxymethyltransferase: KALB_2819, KALB_8116.
Prunasin => Mandelonitrile. Prunasin + H2O <=> Mandelonitrile + D-Glucose (R02558, EC 3.2.1.21). Catalysed by beta-glucosidase: KALB_3280, KALB_1637, KALB_2328; beta-glucosidase: KALB_3197, KALB_6985, KALB_34, KALB_8827, KALB_1197.
Amygdalin => Prunasin. Prunasin + D-Glucose <=> Amygdalin + H2O (R02985, EC 3.2.1.21). Catalysed by beta-glucosidase: KALB_3280, KALB_1637, KALB_2328; beta-glucosidase: KALB_3197, KALB_6985, KALB_34, KALB_8827, KALB_1197.
Lotaustralin => (2R)-2-Hydroxy-2-methylbutanenitrile. Lotaustralin + H2O <=> (2R)-2-Hydroxy-2-methylbutanenitrile + beta-D-Glucose (R10039, EC 3.2.1.21). Catalysed by beta-glucosidase: KALB_3280, KALB_1637, KALB_2328; beta-glucosidase: KALB_3197, KALB_6985, KALB_34, KALB_8827, KALB_1197.
Linamarin => Acetone cyanohydrin. Linamarin + H2O <=> Acetone cyanohydrin + beta-D-Glucose (R10040, EC 3.2.1.21). Catalysed by beta-glucosidase: KALB_3280, KALB_1637, KALB_2328; beta-glucosidase: KALB_3197, KALB_6985, KALB_34, KALB_8827, KALB_1197.
